Carbohydrate-active enzymes of one genome, by CAZy family (locus or protein name [GenBank protein]).
Glycoside Hydrolases (GH) in 3 proteins; GlycosylTransferases (GT) in 11 proteins; Carbohydrate Esterases (CE) in 1 proteins

GH3 (1): RPR_01325 [ACR47175.1]
GH23 (1): RPR_05790 [ACR47718.1]
GHnc (1): RPR_05525 [ACR47681.1]
GT2 (2): RPR_00530 [ACR47083.1]; RPR_01800 [ACR47228.1]
GT2+GT2 (1): RPR_06995 [ACR47860.1]
GT4 (2): RPR_06965 [ACR47857.1]; RPR_05660 [ACR47701.1]
GT19 (1): RPR_04525 (LpxB) [ACR47574.1]
GT28 (1): RPR_05715 (MurG) [ACR47703.1]
GT30 (1): RPR_02690 [ACR47353.1]
GT51 (1): RPR_05485 [ACR47675.1]
GT119 (2): RPR_04190 [ACR47529.1]; RPR_05720 [ACR47704.1]
CE11 (1): RPR_02180 (LpxC) [ACR47283.1]

This is Rickettsia peacockii str. Rustic.